Organism: Arabidopsis lyrata
Source: AlyrataCyc enzyme list, placed on PMN pathways by enzyme name (computationally predicted pathway/genome database)

Reactions in order:
1. an electron-transfer quinone + L-proline [in] => an electron-transfer quinol + H+ [in] + (S)-1-pyrroline-5-carboxylate [in] (EC 1.5.5.2; location: inner membrane (sensu Gram-negative Bacteria))
   enzyme: proline dehydrogenase, encoded by AL5G20420, AL7G51740
2. H+ + H2O + (S)-1-pyrroline-5-carboxylate <=> L-glutamate 5-semialdehyde (spontaneous)
3. L-glutamate 5-semialdehyde + H2O + NAD+ => L-glutamate + NADH + 2 H+ (EC 1.2.1.88)
   enzyme: 1-pyrroline-5-carboxylate dehydrogenase, encoded by AL5G36820, AL4G37340, AL8G39420

Genes (5): AL5G20420, AL7G51740, AL5G36820, AL4G37340, AL8G39420

This is the pathway L-proline degradation

Identifier: PROUT-PWY
Synonyms: L-proline utilization
Pathway class: L-proline Degradation
Evidence in the reference record: experimental

Summary (from the reference record of this pathway):
Like in other organisms, proline degradation in plants is catalyzed by sequential actions of two enzymes, proline dehydrogenase 1 and 1-pyrroline-5-carboxylate dehydrogenase. The cofactor of the former is unknown, whereas 1-pyrroline-5-carboxylate dehydrogenase uses both NAD+ and NADP+ as a cofactor, with a preference for NAD+. Both enzymes are localized in the mitochondria [PMID 12223682].
